MapMan bin: Cell wall organisation > cell wall proteins > hydroxyproline-rich glycoprotein activities > extensin activities > extensin glycosylation
Species: Actinidia chinensis
Database: MapMan bin assignment (PLAZA 5.0)
Identifier: 21.4.1.3.3
Parent bin: Cell wall organisation > cell wall proteins > hydroxyproline-rich glycoprotein activities > extensin activities
Child terms with annotated genes: Cell wall organisation > cell wall proteins > hydroxyproline-rich glycoprotein activities > extensin activities > extensin glycosylation > extensin serine O-alpha-galactosyltransferase (1); Cell wall organisation > cell wall proteins > hydroxyproline-rich glycoprotein activities > extensin activities > extensin glycosylation > extensin beta-1,2-arabinosyltransferase (4); Cell wall organisation > cell wall proteins > hydroxyproline-rich glycoprotein activities > extensin activities > extensin glycosylation > extensin beta-1,3-arabinofuranosyltransferase (XEG113) (1)

Cell wall organisation > cell wall proteins > hydroxyproline-rich glycoprotein activities > extensin activities > extensin glycosylation > extensin serine O-alpha-galactosyltransferase (1):
Actinidia36156

Cell wall organisation > cell wall proteins > hydroxyproline-rich glycoprotein activities > extensin activities > extensin glycosylation > extensin beta-1,2-arabinosyltransferase (4):
- Actinidia00516
- Actinidia00518
- Actinidia15311
- Actinidia22559

Cell wall organisation > cell wall proteins > hydroxyproline-rich glycoprotein activities > extensin activities > extensin glycosylation > extensin beta-1,3-arabinofuranosyltransferase (XEG113) (1):
Actinidia01250
